# Tyrosine metabolism - Nitratireductor rhodophyticola
KEGG pathway nrh00350
Organism: Nitratireductor rhodophyticola (Prokaryotes > Bacteria > Alphaproteobacteria > Nitratireductor)
Derived from the reference map by orthology, which does not show that the pathway is active here.
Class: Metabolism > Amino acid metabolism

[Tyrosine degradation, tyrosine => homogentisate (module M00044, partly present)]
1) L-Tyrosine <=> 3-(4-Hydroxyphenyl)pyruvate. L-Tyrosine + 2-Oxoglutarate <=> 3-(4-Hydroxyphenyl)pyruvate + L-Glutamate (R00734, EC 2.6.1.1, 2.6.1.9). Catalysed by aspartate aminotransferase: T8J41_12110, T8J41_20000; histidinol-phosphate aminotransferase: hisC (T8J41_08975), T8J41_18445.
2) 3-(4-Hydroxyphenyl)pyruvate => Homogentisate. 3-(4-Hydroxyphenyl)pyruvate + Oxygen <=> Homogentisate + CO2 (R02521, EC 1.13.11.27). Catalysed by 4-hydroxyphenylpyruvate dioxygenase: hppD (T8J41_01055).
3) Homogentisate => 4-Maleylacetoacetate. Homogentisate + Oxygen <=> 4-Maleylacetoacetate (R02519, EC 1.13.11.5). Catalysed by homogentisate 1,2-dioxygenase: hmgA (T8J41_01085).
4) 4-Maleylacetoacetate <=> 4-Fumarylacetoacetate (R03181, EC 5.2.1.2). Catalysed by maleylacetoacetate isomerase: maiA (T8J41_04715), maiA (T8J41_16670).
5) 4-Fumarylacetoacetate => Acetoacetate + Fumarate. Acetoacetate + Fumarate <=> 4-Fumarylacetoacetate + H2O (R01364, EC 3.7.1.2). Catalysed by fumarylacetoacetate (FAA) hydrolase: T8J41_01080.

[Further reactions]
* Tyramine => 4-Hydroxyphenylacetaldehyde. Tyramine + H2O + Oxygen <=> 4-Hydroxyphenylacetaldehyde + Ammonia + Hydrogen peroxide (R02382, EC 1.4.3.21). Catalysed by primary-amine oxidase: T8J41_08785.
* 2,5-Dihydroxybenzoate => Maleylpyruvate. 2,5-Dihydroxybenzoate + Oxygen <=> Maleylpyruvate (R02656, EC 1.13.11.4). Catalysed by gentisate 1,2-dioxygenase: T8J41_02330, T8J41_04710.
* Maleylpyruvate <=> 3-Fumarylpyruvate (R03868, EC 5.2.1.4). Catalysed by maleylpyruvate isomerase: T8J41_04705.
* 3-Fumarylpyruvate => Pyruvate + Fumarate. 3-Fumarylpyruvate + H2O <=> Fumarate + Pyruvate (R01085, EC 3.7.1.20). Catalysed by fumarylpyruvate hydrolase: T8J41_04720, T8J41_16665.
* 2-Hydroxyhepta-2,4-dienedioate => 2,4-Dihydroxyhept-2-enedioate. 2-Hydroxyhepta-2,4-dienedioate + H2O <=> 2,4-Dihydroxyhept-2-enedioate (R06897, EC 4.2.1.-). Catalysed by 2-oxo-hept-3-ene-1,7-dioate hydratase: hpaH (T8J41_00455).
* 2,4-Dihydroxyhept-2-enedioate => Succinate semialdehyde. Succinate semialdehyde + Pyruvate <=> 2,4-Dihydroxyhept-2-enedioate (R01647, EC 4.1.2.52). Catalysed by 4-hydroxy-2-oxoheptanedioate aldolase: T8J41_00450, T8J41_05585, T8J41_16995.
* Succinate semialdehyde => Succinate. Succinate semialdehyde + NAD+ + H2O <=> Succinate + NADH + H+ (R00713, EC 1.2.1.16). Catalysed by succinate-semialdehyde dehydrogenase / glutarate-semialdehyde dehydrogenase: T8J41_15560, T8J41_16760.
* Succinate semialdehyde => Succinate. Succinate semialdehyde + NADP+ + H2O <=> Succinate + NADPH + H+ (R00714, EC 1.2.1.16, 1.2.1.79). Catalysed by succinate-semialdehyde dehydrogenase / glutarate-semialdehyde dehydrogenase: T8J41_15560, T8J41_16760.
* 2-Oxohept-3-enedioate => 2,4-Dihydroxyhept-2-enedioate. 2-Oxohept-3-enedioate + H2O <=> 2,4-Dihydroxyhept-2-enedioate (R04132, EC 4.2.1.-). Catalysed by 2-oxo-hept-3-ene-1,7-dioate hydratase: hpaH.
* Dopamine => 3,4-Dihydroxyphenylacetaldehyde. Dopamine + H2O + Oxygen <=> 3,4-Dihydroxyphenylacetaldehyde + Ammonia + Hydrogen peroxide (R04300, EC 1.4.3.21). Catalysed by primary-amine oxidase: T8J41_08785.
* 3,4-Dihydroxyphenylethyleneglycol <=> 3,4-Dihydroxymandelaldehyde. 3,4-Dihydroxyphenylethyleneglycol + NAD+ <=> 3,4-Dihydroxymandelaldehyde + NADH + H+ (R04880, EC 1.1.1.1). Catalysed by alcohol dehydrogenase: T8J41_14815, T8J41_16790; S-(hydroxymethyl)glutathione dehydrogenase / alcohol dehydrogenase: T8J41_12005, T8J41_14440.
